Organism: Billgrantia pellis. Proteins placed by automatic annotation (unreviewed entries).

Sub-pathway: L-valine from pyruvate
Step 1 of 4: acetolactate synthase (EC 2.2.1.6). Genes: F0A17_20510 (A0A7V7KF36), ilvN (F0A17_20515, A0A7V7KGF3)
  2 pyruvate + H(+) = (2S)-2-acetolactate + CO2 [RHEA:25249]
Step 2 of 4: ketol-acid reductoisomerase (NADP(+)) (EC 1.1.1.86); ketol-acid reductoisomerase [NAD(P)(+)] (EC 1.1.1.383). Genes: ilvC (F0A17_20525, A0A7V7KF99)
  (2R)-2,3-dihydroxy-3-methylbutanoate + NADP(+) = (2S)-2-acetolactate + NADPH + H(+) [RHEA:22068]
  (2R,3R)-2,3-dihydroxy-3-methylpentanoate + NADP(+) = (S)-2-ethyl-2-hydroxy-3-oxobutanoate + NADPH + H(+) [RHEA:13493]
Step 3 of 4: dihydroxy-acid dehydratase (EC 4.2.1.9). Genes: ilvD (F0A17_06885, A0A7V7G0J0), ilvD (F0A17_08115, A0A7V7G0Y9)
  (2R,3R)-2,3-dihydroxy-3-methylpentanoate = (S)-3-methyl-2-oxopentanoate + H2O [RHEA:27694]
  (2R)-2,3-dihydroxy-3-methylbutanoate = 3-methyl-2-oxobutanoate + H2O [RHEA:24809]
Step 4 of 4: branched-chain-amino-acid transaminase (EC 2.6.1.42). Genes: F0A17_09625 (A0A7V7G4G0)
  L-leucine + 2-oxoglutarate = 4-methyl-2-oxopentanoate + L-glutamate [RHEA:18321]
  L-isoleucine + 2-oxoglutarate = (S)-3-methyl-2-oxopentanoate + L-glutamate [RHEA:24801]
  L-valine + 2-oxoglutarate = 3-methyl-2-oxobutanoate + L-glutamate [RHEA:24813]
Step 4 of 4: branched-chain-amino-acid transaminase (EC 2.6.1.42). Genes: ilvE (F0A17_05200, A0A7V7G1R5)
  L-isoleucine + 2-oxoglutarate = (S)-3-methyl-2-oxopentanoate + L-glutamate [RHEA:24801]
  L-valine + 2-oxoglutarate = 3-methyl-2-oxobutanoate + L-glutamate [RHEA:24813]
  L-leucine + 2-oxoglutarate = 4-methyl-2-oxopentanoate + L-glutamate [RHEA:18321]

Pathway: L-valine biosynthesis (amino-acid biosynthesis) in Billgrantia pellis.
